A KEGG organism pathway
Organism: Eremothecium gossypii (Eukaryotes > Fungi > Ascomycetes > Saccharomycetes)
Genes are placed on KEGG's reference pathway by orthology. The organism may not use every step.

Genes
- AGOS_ACL062C: ACL062Cp [K08770]
- AGOS_AFR285C: ubiquitin-60S ribosomal protein L40 fusion protein [K02927]
- AGOS_AGL128W: ubiquitin-40S ribosomal protein S31 fusion protein [K02977]
- AGOS_AFR433C: AFR433Cp [K03178; EC 6.2.1.45]
- AGOS_AEL271C: AEL271Cp [K10684; EC 6.2.1.45]
- AGOS_AFR138W: AFR138Wp [K10685; EC 6.2.1.45]
- AGOS_ADL333C: ADL333Cp [K10686; EC 6.2.1.64]
- AGOS_AAR156C: AAR156Cp [K10573; EC 2.3.2.23]
- AGOS_AER173C: AER173Cp [K06689; EC 2.3.2.23]
- AGOS_ABR059W: ABR059Wp [K04555; EC 2.3.2.23]
- AGOS_AEL045W: AEL045Wp [K10576; EC 2.3.2.23]
- AGOS_AER056C: AER056Cp [K10577]
- AGOS_AGR372W: AGR372Wp [K04554; EC 2.3.2.23]
- AGOS_ADL035C: ADL035Cp [K10579; EC 2.3.2.34]
- AGOS_AGR121C: AGR121Cp [K10580; EC 2.3.2.23]
- AGOS_AGL203C: AGL203Cp [K02207; EC 2.3.2.23]
- AGOS_ADR169C: ADR169Cp [K04649; EC 2.3.2.23]
- AGOS_ADL280W: ADL280Wp [K10589; EC 2.3.2.26]
- AGOS_ABR013W: ABR013Wp [K10590; EC 2.3.2.26]
- AGOS_ADL055C: ADL055Cp [K10591; EC 2.3.2.26]
- AGOS_AER304C: AER304Cp [K10592; EC 2.3.2.26]
- AGOS_ADR096C: ADR096Cp [K10597; EC 2.3.2.27]
- AGOS_ACL060C: ACL060Cp [K10599; EC 2.3.2.27]
- AGOS_AGL073CB: AGL073C-Bp [K10144; EC 2.3.2.27]
- AGOS_AAR121W: AAR121Wp [K04706; EC 2.3.2.-]
- AGOS_ACL019C: ACL019Cp [K10601; EC 2.3.2.27]
- AGOS_ADL181W: ADL181Wp [K03868; EC 2.3.2.32]
- AGOS_ADR106W: ADR106Wp [K03347]
- AGOS_ADR295C: ADR295Cp [K03094]
- AGOS_AGL024W: AGL024Wp [K03361]
- AGOS_ADL082C: ADL082Cp [K10259]
- AGOS_AER398W: AER398Wp [K03360]
- AGOS_AGL253C: AGL253Cp [K03872]
- AGOS_AFR498W: AFR498Wp [K03869]
- AGOS_ABL096W: ABL096Wp [K10570]
- AGOS_AER016C: AER016Cp [K03358]
- AGOS_AGL193W: AGL193Wp [K03349]
- AGOS_AFL014C: AFL014Cp [K03363]
- AGOS_AFL007C: AFL007Cp [K03364]
- AGOS_AFR021W: AFR021Wp [K03348]
- AGOS_AGL294W: AGL294Wp [K03350]
- AGOS_AGR078C: AGR078Cp [K03351]
- AGOS_AAL094W: AAL094Wp [K03352]
- AGOS_ACR168W: ACR168Wp [K03353]
- AGOS_ABR206W: ABR206Wp [K03355]
- AGOS_AGR070C: AGR070Cp [K03356]
- AGOS_AFR272W: AFR272Wp [K03357]
- AGOS_AEL221C: AEL221Cp [K12416]

Name of this pathway: Ubiquitin mediated proteolysis - Eremothecium gossypii
KEGG pathway ago04120
Class: Genetic Information Processing > Folding, sorting and degradation

Protein ubiquitination plays an important role in eukaryotic cellular processes. It mainly functions as a signal for 26S proteasome dependent protein degradation. The addition of ubiquitin to proteins being degraded is performed by a reaction cascade consisting of three enzymes, named E1 (ubiquitin activating enzyme), E2 (ubiquitin conjugating enzyme), and E3 (ubiquitin ligase). Each E3 has specificity to its substrate, or proteins to be targeted by ubiquitination. Many E3s are discovered in eukaryotes and they are classified into four types: HECT type, U-box type, single RING-finger type, and multi-subunit RING-finger type. Multi-subunit RING-finger E3s are exemplified by cullin-Rbx E3s and APC/C. They consist of a RING-finger-containing subunit (RBX1 or RBX2) that functions to bind E2s, a scaffold-like cullin molecule, adaptor proteins, and a target recognizing subunit that binds substrates.
